Purine nucleoside salvage in Kiritimatiella glycovorans

Class: Purine metabolism. Proteins placed by automatic annotation (unreviewed entries).

Other members. Genes: punA (L21SP4_02436, A0A0G3EGQ7)
